D-galactose degradation I (Leloir pathway)

Organism: Rosa chinensis
Source: RchinensisCyc enzyme list, placed on PMN pathways by enzyme name (computationally predicted pathway/genome database)

Identifier: PWY-6317
Synonyms: Leloir pathway
Pathway class: Galactose Degradation
Linked pathways: β-D-galactopyranose -> lactose degradation III; α-D-glucopyranose 1-phosphate -> glucose and glucose-1-phosphate degradation; D-glucopyranose 6-phosphate -> glycolysis I (from glucose 6-phosphate)
Evidence in the reference record: experimental

Summary (from the reference record of this pathway):
Summary from MetaCyc: The enzymes of the Leloir pathway (here named galactose degradation I (Leloir pathway)) catalyze the conversion of D-galactose to the more metabolically versatile D-glucopyranose 6-phosphate. This pathway is required since galactose itself cannot be used for glycolysis directly. In most organisms five enzymes are required to catalyze this conversion: a galactose-1-epimerase, a galactokinase, a galactose-1-phosphate uridylyltransferase, a UDP-glucose 4-epimerase, and a β-phosphoglucomutase. Galactose-1-epimerase participates by producing the galactokinase substrate α-D-galactose from its β-anomer [PMID 8647345]. The only product of this pathway is β-D-glucose 6-phosphate. The other product, UDP-α-D-glucose, is consumed by galactose-1-phosphate uridylyltransferase, forming a cycle. The cycle requires an initial amount of UDP-α-D-glucose, which is produced by EC 2.7.7.9, UTP—glucose-1-phosphate uridylyltransferase. The only difference between this pathway and the one described in D-galactose degradation V (Leloir pathway) is at the end of the pathway. Here α-D-glucose 1-phosphate first mutarotates spontaneously to form β-D-glucose 1-phosphate, which is converted to β-D-glucose 6-phosphate by EC 5.4.2.6, β-phosphoglucomutase. In D-galactose degradation V (Leloir pathway) α-D-glucose 1-phosphate is converted directly to D-glucopyranose 6-phosphate by the action of EC 5.4.2.2, phosphoglucomutase (α-D-glucose-1,6-bisphosphate-dependent) or EC 5.4.2.5, phosphoglucomutase (glucose-cofactor).

Reactions in order:
1. UDP-α-D-galactose <=> UDP-α-D-glucose (EC 5.1.3.2; UDPGLUCEPIM-RXN)
   enzyme: UDP-glucose 4-epimerase, encoded by RcHm_v2.0_Chr7g0194541, RcHm_v2.0_Chr7g0194661, RcHm_v2.0_Chr7g0198901, RcHm_v2.0_Chr4g0425841
   follows step 4
2. β-D-galactopyranose => α-D-galactopyranose (EC 5.1.3.3; ALDOSE1EPIM-RXN)
   enzyme: aldose 1-epimerase, encoded by RcHm_v2.0_Chr7g0178251, RcHm_v2.0_Chr7g0180821, RcHm_v2.0_Chr2g0168911
3. α-D-galactopyranose + ATP => H+ + α-D-galactose 1-phosphate + ADP (EC 2.7.1.6; GALACTOKIN-RXN)
   enzyme: galactokinase, encoded by RcHm_v2.0_Chr2g0091411, RcHm_v2.0_Chr4g0385481, RcHm_v2.0_Chr4g0425841
4. UDP-α-D-glucose + α-D-galactose 1-phosphate => UDP-α-D-galactose + α-D-glucopyranose 1-phosphate (EC 2.7.7.12; GALACTURIDYLYLTRANS-RXN)
   enzyme: UDP-glucose:alpha-D-galactose-1-phosphate uridylyltransferase, encoded by RcHm_v2.0_Chr3g0497171
   follows step 1
5. α-D-glucopyranose 1-phosphate <=> D-glucopyranose 6-phosphate (EC 5.4.2.2; PHOSPHOGLUCMUT-RXN)
   enzyme: phosphoglucomutase, encoded by RcHm_v2.0_Chr4g0441801, RcHm_v2.0_Chr4g0443511, RcHm_v2.0_Chr1g0363251, RcHm_v2.0_Chr1g0376171

Genes (14): RcHm_v2.0_Chr7g0194541, RcHm_v2.0_Chr7g0194661, RcHm_v2.0_Chr7g0198901, RcHm_v2.0_Chr4g0425841, RcHm_v2.0_Chr7g0178251, RcHm_v2.0_Chr7g0180821, RcHm_v2.0_Chr2g0168911, RcHm_v2.0_Chr2g0091411, RcHm_v2.0_Chr4g0385481, RcHm_v2.0_Chr3g0497171, RcHm_v2.0_Chr4g0441801, RcHm_v2.0_Chr4g0443511, RcHm_v2.0_Chr1g0363251, RcHm_v2.0_Chr1g0376171
